Cell cycle organisation > mitosis and meiosis > meiotic recombination > meiotic double strand break processing > MRE11-RAD50-NBS1 (MRN) complex > component MRE11
Calamus simplicifolius, MapMan bin assignment (PLAZA 5.0)

Identifier: 13.3.5.3.1.1
Parent bin: Cell cycle organisation > mitosis and meiosis > meiotic recombination > meiotic double strand break processing > MRE11-RAD50-NBS1 (MRN) complex

Genes assigned to this bin (1):
- CALSI_Maker00002737
